1,2-propanediol degradation in Aromatoleum aromaticum EbN1

Class: Polyol metabolism. Proteins placed by automatic annotation (unreviewed entries).

Member: acetate kinase (EC 2.7.2.1). Genes: ackA (ebA4979, Q5P156)
  acetate + ATP = acetyl phosphate + ADP [RHEA:11352]
